Organism: Pan troglodytes

Ligands in cell-cell communication lists:
1. AHSG (Alpha-2-HS-glycoprotein): listed by ConnectomeDB2025; inferred from the human pair; PMID 7906861
2. IGF2: listed by ConnectomeDB2025; inferred from the human pair; PMID 9281335
3. INS (Insulin): listed by ConnectomeDB2025; inferred from the human pair; PMID 2550426

Receptor: INSR